# Monobactam biosynthesis - Halopseudomonas pelagia
KEGG pathway hpeg00261
Organism: Halopseudomonas pelagia (Prokaryotes > Bacteria > other Gammaproteobacteria > Halopseudomonas)
Projected from a reference pathway through KEGG orthologs, so not all of it need apply to this organism.
Class: Metabolism > Biosynthesis of other secondary metabolites

Monobactams are beta-lactam antibiotics containing a monocyclic beta-lactam nucleus, which is structurally different from penicillin and cephalosporin core structures with another fused ring. This diagram shows biosynthesis of nocardicin A, a naturally occurring monobactam, via the pentapeptide formed by condensation of L-4-hydroxyphenylglycine (L-pHPG), L-arginine and L-serine. Other naturally occurring monobactams are also shown but the biosynthetic pathway is not yet fully characterized. Sulfazecin and other 3-aminomonobactamic acid derivatives are derived from serine or threonine, and tabtoxinine-beta-lactam is a phytotoxin. Aztreonam, a synthetic monobactam originally isolated as SQ 26,180 from Chromobacterium violaceum, is the first clinically used monobactam.

Reactions:
* L-Aspartate => 4-Phospho-L-aspartate. ATP + L-Aspartate <=> ADP + 4-Phospho-L-aspartate (R00480, EC 2.7.2.4). Catalysed by aspartate kinase: EAO82_16630, EAO82_08045.
* Sulfate => Adenylyl sulfate. ATP + Sulfate <=> Diphosphate + Adenylyl sulfate (R00529, EC 2.7.7.4). Catalysed by bifunctional enzyme CysN/CysC: cysN (EAO82_05750); sulfate adenylyltransferase subunit 2: cysD (EAO82_05745).
* Pyruvate + L-Aspartate 4-semialdehyde => (2S,4S)-4-Hydroxy-2,3,4,5-tetrahydrodipicolinate. L-Aspartate 4-semialdehyde + Pyruvate <=> (2S,4S)-4-Hydroxy-2,3,4,5-tetrahydrodipicolinate + H2O (R10147, EC 4.3.3.7). Catalysed by 4-hydroxy-tetrahydrodipicolinate synthase: EAO82_07650.
* (2S,4S)-4-Hydroxy-2,3,4,5-tetrahydrodipicolinate => 2,3,4,5-Tetrahydrodipicolinate. 2,3,4,5-Tetrahydrodipicolinate + NAD+ + H2O <=> (2S,4S)-4-Hydroxy-2,3,4,5-tetrahydrodipicolinate + NADH + H+ (R04198, EC 1.17.1.8). Catalysed by 4-hydroxy-tetrahydrodipicolinate reductase: EAO82_04410.
* (2S,4S)-4-Hydroxy-2,3,4,5-tetrahydrodipicolinate => 2,3,4,5-Tetrahydrodipicolinate. 2,3,4,5-Tetrahydrodipicolinate + NADP+ + H2O <=> (2S,4S)-4-Hydroxy-2,3,4,5-tetrahydrodipicolinate + NADPH + H+ (R04199, EC 1.17.1.8). Catalysed by 4-hydroxy-tetrahydrodipicolinate reductase: EAO82_04410.

Other genes on the map:
* asd (EAO82_11530): aspartate-semialdehyde dehydrogenase [K00133; EC 1.2.1.11]
* EAO82_11535: aspartate-semialdehyde dehydrogenase [K00133; EC 1.2.1.11]
